A KEGG organism pathway
Organism: Colletotrichum lupini (Eukaryotes > Fungi > Ascomycetes > Sordariomycetes)
The steps and any description are KEGG's general ones. This genome's genes are matched to them by orthology.
Only part of this genome's gene assignments is listed here.

## Reaction sequence 1
(1) D-Fructose 6-phosphate => D-Glucosamine 6-phosphate. L-Glutamine + D-Fructose 6-phosphate <=> L-Glutamate + D-Glucosamine 6-phosphate (R00768, EC 2.6.1.16). Catalysed by glutamine---fructose-6-phosphate transaminase (isomerizing): CLUP02_05518.
(2) D-Glucosamine 6-phosphate => N-Acetyl-D-glucosamine 6-phosphate. Acetyl-CoA + D-Glucosamine 6-phosphate <=> CoA + N-Acetyl-D-glucosamine 6-phosphate (R02058, EC 2.3.1.4). Catalysed by glucosamine-phosphate N-acetyltransferase: CLUP02_14825.
(3) N-Acetyl-D-glucosamine 6-phosphate <=> N-Acetyl-alpha-D-glucosamine 1-phosphate (R08193, EC 5.4.2.3). Catalysed by phosphoacetylglucosamine mutase: CLUP02_12402.
(4) N-Acetyl-alpha-D-glucosamine 1-phosphate => UDP-N-acetyl-alpha-D-glucosamine. UTP + N-Acetyl-alpha-D-glucosamine 1-phosphate <=> Diphosphate + UDP-N-acetyl-alpha-D-glucosamine (R00416, EC 2.7.7.23). Catalysed by UDP-N-acetylglucosamine/UDP-N-acetylgalactosamine diphosphorylase: CLUP02_13701.

## Reaction sequence 2
(1) D-Mannose => D-Mannose 6-phosphate. ATP + D-Mannose <=> ADP + D-Mannose 6-phosphate (R01326, EC 2.7.1.1). Catalysed by hexokinase: CLUP02_00274, CLUP02_05714, CLUP02_07321, CLUP02_09199.
(2) D-Mannose 6-phosphate <=> D-Mannose 1-phosphate (R01818, EC 5.4.2.8). Catalysed by phosphomannomutase: CLUP02_05720.
(3) D-Mannose 1-phosphate <=> GDP-mannose. GTP + D-Mannose 1-phosphate <=> Diphosphate + GDP-mannose (R00885, EC 2.7.7.13). Catalysed by mannose-1-phosphate guanylyltransferase: CLUP02_00222, CLUP02_11356.

## Reaction sequence 3
(1) alpha-D-Galactose => alpha-D-Galactose 1-phosphate. ATP + alpha-D-Galactose <=> ADP + alpha-D-Galactose 1-phosphate (R01092, EC 2.7.1.6). Catalysed by galactokinase: CLUP02_12054.
(2) alpha-D-Galactose 1-phosphate <=> UDP-alpha-D-galactose. UDP-glucose + alpha-D-Galactose 1-phosphate <=> D-Glucose 1-phosphate + UDP-alpha-D-galactose (R00955, EC 2.7.7.12). Catalysed by UDPglucose--hexose-1-phosphate uridylyltransferase: CLUP02_17805.

## Reaction sequence 4 (genes listed for only part of it)
(1) alpha-D-Glucose => alpha-D-Glucose 6-phosphate. ATP + alpha-D-Glucose <=> ADP + alpha-D-Glucose 6-phosphate (R01786, EC 2.7.1.1). Catalysed by hexokinase: CLUP02_00274, CLUP02_05714, CLUP02_07321, CLUP02_09199.
(2) alpha-D-Glucose 6-phosphate <=> D-Glucose 1-phosphate. D-Glucose 1-phosphate <=> alpha-D-Glucose 6-phosphate (R00959, EC 5.4.2.2). Catalysed by phosphoglucomutase: CLUP02_12194.
(3) D-Glucose 1-phosphate <=> UDP-glucose. Reaction R00289.

## Reaction sequence 5 (genes listed for only part of it)
(1) UDP-glucose => UDP-glucuronate. UDP-glucose + H2O + 2 NAD+ <=> UDP-glucuronate + 2 NADH + 2 H+ (R00286, EC 1.1.1.22). Catalysed by UDPglucose 6-dehydrogenase: CLUP02_04724, CLUP02_06674, CLUP02_15755.
(2) UDP-glucuronate => UDP-D-xylose. UDP-glucuronate <=> UDP-D-xylose + CO2 (R01384, EC 4.1.1.35). Catalysed by UDP-glucuronate decarboxylase: CLUP02_04723.
(3) UDP-D-xylose <=> UDP-L-arabinose. Reaction R01473.

## Further reactions
- N-Acetyl-alpha-D-galactosamine 1-phosphate <=> UDP-N-acetyl-D-galactosamine. UTP + N-Acetyl-alpha-D-galactosamine 1-phosphate <=> Diphosphate + UDP-N-acetyl-D-galactosamine (R10183, EC 2.7.7.83). Catalysed by UDP-N-acetylglucosamine/UDP-N-acetylgalactosamine diphosphorylase: CLUP02_13701.
- D-Fructose 6-phosphate <=> D-Mannose 6-phosphate. D-Mannose 6-phosphate <=> D-Fructose 6-phosphate (R00772, EC 5.3.1.8). Catalysed by mannose-6-phosphate isomerase: CLUP02_11231, CLUP02_15524.
- UDP-glucose <=> UDP-alpha-D-galactose (R00291, EC 5.1.3.2). Catalysed by UDP-glucose 4-epimerase: CLUP02_17927.
- D-Glucosamine 6-phosphate => D-Fructose 6-phosphate. D-Glucosamine 6-phosphate + H2O <=> D-Fructose 6-phosphate + Ammonia (R00765, EC 3.5.99.6). Catalysed by glucosamine-6-phosphate deaminase: CLUP02_00272, CLUP02_07319.
- UDP-N-acetyl-alpha-D-glucosamine => Chitin. UDP-N-acetyl-alpha-D-glucosamine + Chitin <=> UDP + Chitin (R02335, EC 2.4.1.16). Catalysed by chitin synthase: CLUP02_02430, CLUP02_05946, CLUP02_10885, CLUP02_15360, CLUP02_17346, CLUP02_17349.
- Chitin => N-Acetyl-D-glucosamine. Chitin + H2O <=> N-Acetyl-D-glucosamine + Chitin (R01206, EC 3.2.1.14). Catalysed by chitinase: CLUP02_00587, CLUP02_01657, CLUP02_02660, CLUP02_04805, CLUP02_05380, CLUP02_06747, CLUP02_12743.
- N-Acetyl-D-glucosamine 6-phosphate => D-Glucosamine 6-phosphate. N-Acetyl-D-glucosamine 6-phosphate + H2O <=> D-Glucosamine 6-phosphate + Acetate (R02059, EC 3.5.1.25). Catalysed by N-acetylglucosamine-6-phosphate deacetylase: CLUP02_00270.
- D-Glucosamine => D-Glucosamine 6-phosphate. ATP + D-Glucosamine <=> ADP + D-Glucosamine 6-phosphate (R01961, EC 2.7.1.1). Catalysed by hexokinase: CLUP02_00274, CLUP02_05714, CLUP02_07321, CLUP02_09199.
- Chitin => Chitobiose. Chitin + H2O <=> Chitobiose + Chitin (R02334, EC 3.2.1.14). Catalysed by chitinase: CLUP02_00587, CLUP02_01657, CLUP02_02660, CLUP02_04805, CLUP02_05380, CLUP02_06747, CLUP02_12743.
- Chitobiose => N-Acetyl-D-glucosamine. Chitobiose + H2O <=> 2 N-Acetyl-D-glucosamine (R00022, EC 3.2.1.52). Catalysed by beta-N-acetylhexosaminidase: CLUP02_00269; hexosaminidase: CLUP02_05330, CLUP02_09733, CLUP02_15717.
- alpha-D-Glucose 6-phosphate <=> beta-D-Fructose 6-phosphate (R02740, EC 5.3.1.9). Catalysed by glucose-6-phosphate isomerase: CLUP02_18293.
- alpha-D-Glucose 6-phosphate <=> D-Fructose 6-phosphate (R13199, EC 5.3.1.9). Catalysed by glucose-6-phosphate isomerase: CLUP02_18293.
- 1,4-beta-D-Xylan => D-Xylose. D-Xylose + 1,4-beta-D-Xylan <=> 1,4-beta-D-Xylan + H2O (R01433, EC 3.2.1.37). Catalysed by xylan 1,4-beta-xylosidase: CLUP02_02970; xylan 1,4-beta-xylosidase: CLUP02_11370.
- Arabinan => L-Arabinose. Arabinan + H2O <=> Arabinan + L-Arabinose (R01762, EC 3.2.1.55). Catalysed by alpha-L-arabinofuranosidase: CLUP02_04737, CLUP02_07068, CLUP02_11907; non-reducing end alpha-L-arabinofuranosidase: CLUP02_11257.
- D-Fructose => D-Fructose 6-phosphate. ATP + D-Fructose <=> ADP + D-Fructose 6-phosphate (R00760, EC 2.7.1.1). Catalysed by hexokinase: CLUP02_00274, CLUP02_05714, CLUP02_07321, CLUP02_09199.

The pathway described above: Amino sugar and nucleotide sugar metabolism - Colletotrichum lupini
KEGG pathway clup00520
Class: Metabolism > Glycan biosynthesis and metabolism

## Modules complete in this genome
- UDP-Gal biosynthesis, Gal => UDP-Gal (M00554)
- UDP-GlcNAc biosynthesis, eukaryotes, Fru-6P => UDP-GlcNAc (M00892)
- UDP-Galf biosynthesis, UDP-Glc => UDP-Galf (M01004)
- GDP-Man biosynthesis, Man => GDP-Man (M01015)
- GDP-Man biosynthesis, Fru-6P => GDP-Man (M01000)
